One subsystem of EMBL GEMs Rickettsia buchneri ISO7, a genome-scale metabolic model of Rickettsia buchneri ISO7: 36 reactions and 15 genes.
The model file names no subsystems; reactions are grouped by the subsystem or pathway that their identifiers have in BiGG, VMH, KEGG or MetaCyc, so a group may be only a fragment of its pathway.

reaction | equation | compartment | EC | gene rule | PMID
Adenylate kinase | AMP + ATP <=> 2 ADP | cytosol | 2.7.4.3 | WP_008580925.1 | -
Adentylate kinase (GTP) | AMP + GTP <=> ADP + GDP | cytosol | 2.7.4.4 | WP_008580925.1 | -
Adentylate kinase (ITP) | AMP + ITP <=> ADP + IDP | cytosol | - | WP_008580925.1 | -
Adenylate cyclase | ATP => CAMP + Diphosphate | cytosol | 4.6.1.1 | - | -
3',5'-cyclic-nucleotide phosphodiesterase | CAMP + H2O => AMP + H+ | cytosol | 3.1.4.53 | WP_008580309.1 | -
Adenine phosphoribosyltransferase | Adenine + 5-Phospho-alpha-D-ribose 1-diphosphate => AMP + Diphosphate | cytosol | 2.4.2.8 | - | -
Cytidylate kinase (CMP) | ATP + CMP <=> ADP + CDP | cytosol | 2.7.4.25 | WP_008581290.1 or WP_037214310.1 | -
Nucleoside-diphosphate kinase (ATP:CDP) | ATP + CDP <=> ADP + CTP | cytosol | 2.7.4.6 | WP_008579516.1 | -
Ribonucleoside-diphosphate reductase (CDP) | CDP + Reduced thioredoxin => DCDP + H2O + Oxidized thioredoxin | cytosol | 1.17.4.1 | WP_037213869.1 | -
Cytidylate kinase (dCMP) | ATP + DCMP <=> ADP + DCDP | cytosol | 2.7.4.25 | WP_008581290.1 or WP_037214310.1 | -
Nucleoside-diphosphate kinase (ATP:dCDP) | ATP + DCDP <=> ADP + DCTP | cytosol | 2.7.4.6 | WP_008579516.1 | -
DCTP deaminase | DCTP + H+ + H2O => DUTP + Ammonium | cytosol | 3.5.4.13 | WP_008579544.1 | -
DUTP diphosphatase | DUTP + H2O => DUMP + H+ + Diphosphate | cytosol | 3.6.1.23 | WP_008579779.1 | -
Uridylate kinase (dUMP) | ATP + DUMP <=> ADP + DUDP | cytosol | 2.7.4.9 | WP_008581123.1 or WP_008581290.1 | -
Nucleoside-diphosphate kinase (ATP:dUDP) | ATP + DUDP <=> ADP + DUTP | cytosol | 2.7.4.6 | WP_008579516.1 | -
Deoxyadenylate kinase | ATP + DAMP <=> ADP + DADP | cytosol | 2.7.4.3 | WP_008580925.1 | -
Nucleoside-diphosphate kinase (ATP:dADP) | ATP + DADP <=> ADP + DATP | cytosol | 2.7.4.6 | WP_008579516.1 | -
Deoxyguanylate kinase (dGMP:ATP) | ATP + DGMP <=> ADP + DGDP | cytosol | 2.7.4.8 | WP_008579284.1 | -
Nucleoside-diphosphate kinase (ATP:dGDP) | ATP + DGDP <=> ADP + DGTP | cytosol | 2.7.4.6 | WP_008579516.1 | -
Nucleoside triphosphate tripolyhydrolase | DGTP + H2O => Deoxyguanosine + Inorganic triphosphate | cytosol | 3.1.5.1 | WP_008579536.1 | -
Diguanylate cyclase | 2 GTP => 2 Diphosphate + Cyclic diguanosine monophosphate | cytosol | - | WP_008579546.1 or WP_008580309.1 or WP_008580322.1 or WP_008580387.1 | -
DTMP kinase | ATP + DTMP <=> ADP + DTDP | cytosol | 2.7.4.9 | WP_008581123.1 | -
Nucleoside-diphosphate kinase (ATP:dTDP) | ATP + DTDP <=> ADP + DTTP | cytosol | 2.7.4.6 | WP_008579516.1 | -
GTP diphosphohydrolase | GTP + 2 H2O => GMP + 2 H+ + 2 Phosphate | cytosol | 3.6.1.5 | WP_052644814.1 | -
Guanylate kinase (GMP:ATP) | ATP + GMP <=> ADP + GDP | cytosol | 2.7.4.8 | WP_008579284.1 | -
Guanine phosphoribosyltransferase | Guanine + 5-Phospho-alpha-D-ribose 1-diphosphate => GMP + Diphosphate | cytosol | 2.4.2.8 | - | -
Linear diguanylate phosphodiesterase | H2O + 5-Phosphoguanylyl(3->5)guanosine => 2 GMP + H+ | cytosol | - | - | -
Nucleoside-diphosphate kinase (ATP:GDP) | ATP + GDP <=> ADP + GTP | cytosol | 2.7.4.6 | WP_008579516.1 | -
Nucleoside-diphosphate kinase (ATP:UDP) | ATP + UDP <=> ADP + UTP | cytosol | 2.7.4.6 | WP_008579516.1 | -
5'-nucleotidase (AMP) | AMP + H2O => Adenosine + Phosphate | cytosol | 3.1.3.5 | - | -
Adenosine kinase | Adenosine + ATP => ADP + AMP + H+ | cytosol | 2.7.1.74 | WP_008580925.1 | -
Nucleoside-triphosphatase (ITP) | H2O + ITP => H+ + IDP + Phosphate | cytosol | 3.6.1.5 | - | -
Ribonucleoside-diphosphate reductase (ADP) | ADP + Reduced thioredoxin => DADP + H2O + Oxidized thioredoxin | cytosol | 1.17.4.1 | WP_037213869.1 | -
Ribonucleoside-diphosphate reductase (GDP) | GDP + Reduced thioredoxin => DGDP + H2O + Oxidized thioredoxin | cytosol | 1.17.4.1 | WP_037213869.1 | -
Ribonucleoside-diphosphate reductase (UDP) | Reduced thioredoxin + UDP => DUDP + H2O + Oxidized thioredoxin | cytosol | 1.17.4.1 | WP_037213869.1 | -
UMP kinase | ATP + UMP <=> ADP + UDP | cytosol | 2.7.4.4 | WP_008581290.1 or WP_037214310.1 | -

Genes: WP_008580925.1, WP_008581290.1, WP_037214310.1, WP_008579544.1, WP_008579284.1, WP_008579546.1, WP_008580309.1, WP_008580322.1, WP_008580387.1, WP_008581123.1, WP_008579779.1, WP_052644814.1, WP_008579516.1, WP_008579536.1, WP_037213869.1

Subsystem: Nucleotide Salvage Pathway